UMP biosynthesis via de novo pathway in Thermobrachium celere DSM 8682

Class: Pyrimidine metabolism. Proteins placed by automatic annotation (unreviewed entries).

Sub-pathway: (S)-dihydroorotate from bicarbonate
Step 1 of 3: carbamoyl-phosphate synthase (glutamine-hydrolyzing) (EC 6.3.5.5); glutaminase (EC 3.5.1.2). Genes: carA (TCEL_01377, R7RQA0)
  hydrogencarbonate + L-glutamine + 2 ATP + H2O = carbamoyl phosphate + L-glutamate + 2 ADP + phosphate + 2 H(+) [RHEA:18633]
  L-glutamine + H2O = L-glutamate + NH4(+) [RHEA:15889]
Step 1 of 3: carbamoyl-phosphate synthase (glutamine-hydrolyzing) (EC 6.3.5.5); carbamoyl-phosphate synthase (ammonia) (EC 6.3.4.16). Genes: carB (TCEL_01378, R7RN47)
  hydrogencarbonate + L-glutamine + 2 ATP + H2O = carbamoyl phosphate + L-glutamate + 2 ADP + phosphate + 2 H(+) [RHEA:18633]
  hydrogencarbonate + NH4(+) + 2 ATP = carbamoyl phosphate + 2 ADP + phosphate + 2 H(+) [RHEA:18029]
Step 2 of 3: aspartate carbamoyltransferase (EC 2.1.3.2). Genes: pyrB (TCEL_00815, R7RTH1)
  carbamoyl phosphate + L-aspartate = N-carbamoyl-L-aspartate + phosphate + H(+) [RHEA:20013]
Step 3 of 3: dihydroorotase (EC 3.5.2.3). Genes: pyrC (TCEL_00813, R7RT13)
  (S)-dihydroorotate + H2O = N-carbamoyl-L-aspartate + H(+) [RHEA:24296]

Sub-pathway: orotate from (S)-dihydroorotate (NAD(+) route)
Step 1 of 1: dihydroorotate dehydrogenase (NAD(+)) (EC 1.3.1.14). Genes: pyrD (TCEL_00810, R7RTG6)
  (S)-dihydroorotate + NAD(+) = orotate + NADH + H(+) [RHEA:13513]
  (S)-dihydroorotate + A = orotate + AH2 [RHEA:18073]

Sub-pathway: UMP from orotate
Step 1 of 2: orotate phosphoribosyltransferase (EC 2.4.2.10). Genes: pyrE (TCEL_00809, R7RUZ3)
  orotidine 5'-phosphate + diphosphate = orotate + 5-phospho-alpha-D-ribose 1-diphosphate [RHEA:10380]
Step 2 of 2: orotidine-5'-phosphate decarboxylase (EC 4.1.1.23). Genes: pyrF (TCEL_00812, R7RUV3)
  orotidine 5'-phosphate + H(+) = UMP + CO2 [RHEA:11596]
